# RNA processing > pre-mRNA splicing > U2-type-intron-specific major spliceosome > U2 small nuclear ribonucleoprotein particle (snRNP)

Organism: Punica granatum
Source: MapMan bin assignment (PLAZA 5.0)

RNA processing > pre-mRNA splicing > U2-type-intron-specific major spliceosome > U2 small nuclear ribonucleoprotein particle (snRNP) > protein factor (U2A) (1):
- PGR119G1930

RNA processing > pre-mRNA splicing > U2-type-intron-specific major spliceosome > U2 small nuclear ribonucleoprotein particle (snRNP) > snRNP-associated protein (SR140) (1):
PGR044G1237

RNA processing > pre-mRNA splicing > U2-type-intron-specific major spliceosome > U2 small nuclear ribonucleoprotein particle (snRNP) > U2AF pre-RNA splicing auxiliary factor heterodimer (2):
- PGR031G0758
- PGR119G0421

RNA processing > pre-mRNA splicing > U2-type-intron-specific major spliceosome > U2 small nuclear ribonucleoprotein particle (snRNP) > protein factor (U2B) (1):
PGR102G3118

RNA processing > pre-mRNA splicing > U2-type-intron-specific major spliceosome > U2 small nuclear ribonucleoprotein particle (snRNP) > splicing factor 3A complex (3):
PGR042G0302, PGR044G2151, PGR119G0162

RNA processing > pre-mRNA splicing > U2-type-intron-specific major spliceosome > U2 small nuclear ribonucleoprotein particle (snRNP) > splicing factor 3B complex (7):
PGR031G0434 PGR042G0244 PGR044G2753 PGR084G0008 PGR102G0082 PGR142G3382 PGR142G4455

RNA processing > pre-mRNA splicing > U2-type-intron-specific major spliceosome > U2 small nuclear ribonucleoprotein particle (snRNP) > pre-mRNA splicing factor (PHF5) (3):
PGR031G2029 PGR044G2205 PGR142G0360

RNA processing > pre-mRNA splicing > U2-type-intron-specific major spliceosome > U2 small nuclear ribonucleoprotein particle (snRNP) > pre-mRNA splicing factor (SPF30) (1):
- PGR142G3472

RNA processing > pre-mRNA splicing > U2-type-intron-specific major spliceosome > U2 small nuclear ribonucleoprotein particle (snRNP) > pre-mRNA splicing factor (SPF31) (1):
- PGR119G0969

RNA processing > pre-mRNA splicing > U2-type-intron-specific major spliceosome > U2 small nuclear ribonucleoprotein particle (snRNP) > pre-mRNA splicing factor (SFPS/DRT111) (1):
PGR083G1318

RNA processing > pre-mRNA splicing > U2-type-intron-specific major spliceosome > U2 small nuclear ribonucleoprotein particle (snRNP) > pre-mRNA splicing factor (SF1) (2):
PGR142G1417 PGR042G0077

Identifier: 16.2.1.2
Parent bin: RNA processing > pre-mRNA splicing > U2-type-intron-specific major spliceosome
Child terms with annotated genes: RNA processing > pre-mRNA splicing > U2-type-intron-specific major spliceosome > U2 small nuclear ribonucleoprotein particle (snRNP) > protein factor (U2A) (1); RNA processing > pre-mRNA splicing > U2-type-intron-specific major spliceosome > U2 small nuclear ribonucleoprotein particle (snRNP) > snRNP-associated protein (SR140) (1); RNA processing > pre-mRNA splicing > U2-type-intron-specific major spliceosome > U2 small nuclear ribonucleoprotein particle (snRNP) > U2AF pre-RNA splicing auxiliary factor heterodimer (2); RNA processing > pre-mRNA splicing > U2-type-intron-specific major spliceosome > U2 small nuclear ribonucleoprotein particle (snRNP) > protein factor (U2B) (1); RNA processing > pre-mRNA splicing > U2-type-intron-specific major spliceosome > U2 small nuclear ribonucleoprotein particle (snRNP) > splicing factor 3A complex (3); RNA processing > pre-mRNA splicing > U2-type-intron-specific major spliceosome > U2 small nuclear ribonucleoprotein particle (snRNP) > splicing factor 3B complex (7); RNA processing > pre-mRNA splicing > U2-type-intron-specific major spliceosome > U2 small nuclear ribonucleoprotein particle (snRNP) > pre-mRNA splicing factor (PHF5) (3); RNA processing > pre-mRNA splicing > U2-type-intron-specific major spliceosome > U2 small nuclear ribonucleoprotein particle (snRNP) > pre-mRNA splicing factor (SPF30) (1); RNA processing > pre-mRNA splicing > U2-type-intron-specific major spliceosome > U2 small nuclear ribonucleoprotein particle (snRNP) > pre-mRNA splicing factor (SPF31) (1); RNA processing > pre-mRNA splicing > U2-type-intron-specific major spliceosome > U2 small nuclear ribonucleoprotein particle (snRNP) > pre-mRNA splicing factor (SFPS/DRT111) (1); RNA processing > pre-mRNA splicing > U2-type-intron-specific major spliceosome > U2 small nuclear ribonucleoprotein particle (snRNP) > pre-mRNA splicing factor (SF1) (2)
